A KEGG organism pathway
Organism: Deinococcus proteolyticus (Prokaryotes > Bacteria > Deinococcota > Deinococcus)
Derived from the reference map by orthology, which does not show that the pathway is active here.

[Interactions and regulation (reference wiring, genes placed by orthology)]
Deipr_0147 [phoB1] induces expression of Deipr_2540 [phoD].
Deipr_1167 [liaR] induces expression of Deipr_1167 [liaR].
The complex of Deipr_2265 [pilJ]/Deipr_2266 [pilJ] + Deipr_2267 [chpA] activates Deipr_2263 [pilH] by phosphorylation.

[Genes]
Deipr_0147: two component transcriptional regulator, winged helix family [K07658]
Deipr_2540: Alkaline phosphatase [K01113; EC 3.1.3.1]
Deipr_1687: phosphate ABC transporter, periplasmic phosphate-binding protein [K02040]
Deipr_0070: phosphate ABC transporter, periplasmic phosphate-binding protein [K02040]
Deipr_1784: peptidase S1 and S6 chymotrypsin/Hap [K04771; EC 3.4.21.107]
Deipr_0209: peptidase S1 and S6 chymotrypsin/Hap [K04771; EC 3.4.21.107]
Deipr_1307: two component transcriptional regulator, winged helix family [K07665]
Deipr_1772: cytochrome oxidase assembly [K02259; EC 1.17.99.9]
Deipr_0001: Chromosomal replication initiator protein dnaA [K02313]
Deipr_0333: VanW family protein [K18346]
Deipr_0444: Citryl-CoA lyase [K01644; EC 4.1.3.34]
Deipr_0506: malic protein NAD-binding protein [K00027; EC 1.1.1.38]
Deipr_0717: Sulfate-transporting ATPase [K09697; EC 7.2.2.4]
Deipr_0716: ABC-2 type transporter [K09696]
Deipr_0871: two component transcriptional regulator, LuxR family [K07684]
Deipr_1167: two component transcriptional regulator, LuxR family [K11618]
Deipr_0851: glutamine synthetase catalytic region [K01915; EC 6.3.1.2]
Deipr_2210: short chain fatty acid transporter [K02106]
Deipr_0671: acetyl-CoA acetyltransferase [K00626; EC 2.3.1.9]
Deipr_2007: C4-dicarboxylate transport protein [K11103]
Deipr_2444: hypothetical protein [K02650]
Deipr_1811: pilin, type IV, putative [K02650]
Deipr_1812: pilin, type IV, putative [K02650]
Deipr_2457: hypothetical protein [K02650]
Deipr_2265: methyl-accepting chemotaxis sensory transducer [K02660]
Deipr_2266: methyl-accepting chemotaxis sensory transducer [K02660]
Deipr_2267: CheA signal transduction histidine kinase [K06596]
Deipr_2263: response regulator receiver protein [K02658]
Deipr_1171: transcriptional regulator, Crp/Fnr family [K10914]
Deipr_1727: transcriptional regulator, Crp/Fnr family [K10914]
Deipr_0312: transcriptional regulator, Crp/Fnr family [K10914]
Deipr_0817: transcriptional regulator, Crp/Fnr family [K10914]
Deipr_0905: UDP-N-acetylglucosamine 2-epimerase [K01791; EC 5.1.3.14]

The pathway described above: Two-component system - Deinococcus proteolyticus
KEGG pathway dpt02020
Class: Environmental Information Processing > Signal transduction
